Sulfur metabolism in Metallosphaera sedula DSM 5348
Subsystem of KBase model GCF_000016605.1, a genome-scale metabolic model of Metallosphaera sedula DSM 5348. It holds 4 reactions and 2 genes.
The model file names no subsystems; reactions are grouped by the subsystem or pathway that their identifiers have in BiGG, VMH, KEGG or MetaCyc, so a group may be only a fragment of its pathway.

- APS + trdrd -> AMP + H+ + Sulfite + trdox in the cytosol. AMP,sulfite:thioredoxin-disulfide oxidoreductase(adenosine-5'-phosphosulfate-forming) (EC 1.8.4.10), encoded by MSED_RS04885. KEGG R07176.
- 3 H2O + 3 NADP + H2S <-> 3 NADPH + 3 H+ + Sulfite in the cytosol. hydrogen-sulfide:NADP+ oxidoreductase (EC 1.8.1.2, 1.8.2.2), encoded by MSED_RS04880. KEGG R00858.
- 3-phosphoadenylylsulfate + trdrd -> Adenosine 3-5-bisphosphate + H+ + Sulfite + trdox in the cytosol. adenosine 3',5'-bisphosphate,sulfite:oxidized-thioredoxin oxidoreductase (3'-phosphoadenosine-5'-phosphosulfate -forming) (EC 1.8.4.8), encoded by MSED_RS04885. KEGG R02021.
- H2O2 + Formaldehyde + H+ + H2S -> H2O + O2 + MTTL in the cytosol. Methanethiol:oxygen oxidoreductase (EC 1.8.3.4), no gene assigned. KEGG R01851.